Lipid metabolism > fatty acid synthesis > plastidial Type II fatty acid synthase (ptFAS) system > ketoacyl-ACP synthase activities
Chondrus crispus, MapMan bin assignment (Mercator4 X4, Ensembl Plants 39)

Identifier: 5.1.5.2
Parent bin: Lipid metabolism > fatty acid synthesis > plastidial Type II fatty acid synthase (ptFAS) system
Child terms with annotated genes: Lipid metabolism > fatty acid synthesis > plastidial Type II fatty acid synthase (ptFAS) system > ketoacyl-ACP synthase activities > ketoacyl-ACP synthase III (1)

Lipid metabolism > fatty acid synthesis > plastidial Type II fatty acid synthase (ptFAS) system > ketoacyl-ACP synthase activities > ketoacyl-ACP synthase III (1):
fabH
